Organism: Zea mays
Source: MapMan bin assignment (MapMan store resource 537)

Genes assigned to this bin (1):
- LOC100192791 (uncharacterized LOC100192791)

MapMan bin: Cell division > cell cycle organisation > metaphase to anaphase transition > Anaphase-Promoting Complex/Cyclosome (APC/C)-dependent ubiquitination > APC/C E3 ubiquitin protein ligase complex > arc lamp subcomplex > component APC3
Identifier: 13.2.4.1.1.2.1
Parent bin: Cell division > cell cycle organisation > metaphase to anaphase transition > Anaphase-Promoting Complex/Cyclosome (APC/C)-dependent ubiquitination > APC/C E3 ubiquitin protein ligase complex > arc lamp subcomplex
